CTP biosynthesis via salvage pathway in Ascoidea rubescens DSM 1968

Class: Pyrimidine metabolism. Proteins placed by automatic annotation (unreviewed entries).

Sub-pathway: CTP from cytidine
Step 1 of 3: uridine/cytidine kinase (EC 2.7.1.48). Genes: ASCRUDRAFT_37546 (A0A1D2VCW9)
  cytidine + ATP = CMP + ADP + H(+) [RHEA:24674]
  uridine + ATP = UMP + ADP + H(+) [RHEA:16825]
